Organism: Chlamydomonas reinhardtii
Source: MapMan bin assignment (MapMan 3, JGI v5.5)

Genes assigned to this bin (1):
- CHLRE_09g403050v5 (uncharacterized protein)

MapMan bin: protein > postranslational modification > kinase;major CHO metabolism > degradation > starch
Parent bin: protein > postranslational modification > kinase;major CHO metabolism > degradation
